A KEGG organism pathway
Organism: Psychrosphaera ytuae (Prokaryotes > Bacteria > other Gammaproteobacteria > Psychrosphaera)
Derived from the reference map by orthology, which does not show that the pathway is active here.

[Reactions]
* di-trans,poly-cis-Undecaprenyl diphosphate => di-trans,poly-cis-Undecaprenyl phosphate. di-trans,poly-cis-Undecaprenyl diphosphate + H2O <=> di-trans,poly-cis-Undecaprenyl phosphate + Orthophosphate (R05627, EC 3.6.1.27). Catalysed by undecaprenyl-diphosphatase: J1N51_13065; undecaprenyl-diphosphatase: J1N51_07350.
* UDP-N-acetyl-D-glucosamine + di-trans,poly-cis-Undecaprenyl phosphate => N-Acetyl-alpha-D-glucosaminyl-diphospho-ditrans,octacis-undecaprenol. UDP-N-acetyl-D-glucosamine + di-trans,poly-cis-Undecaprenyl phosphate <=> N-Acetyl-alpha-D-glucosaminyl-diphospho-ditrans,octacis-undecaprenol + UMP (R12859, EC 2.7.8.33). Catalysed by UDP-GlcNAc:undecaprenyl-phosphate/decaprenyl-phosphate GlcNAc-1-phosphate transferase: wecA (J1N51_03890).
* N-Acetyl-alpha-D-glucosaminyl-diphospho-ditrans,octacis-undecaprenol + UDP-N-acetyl-D-mannosamine => N-Acetyl-beta-D-mannosaminyl-(1->4)-N-acetyl-alpha-D-glucosaminyl-diphospho-ditrans,octacis-undecaprenol. UDP-N-acetyl-D-mannosamine + N-Acetyl-alpha-D-glucosaminyl-diphospho-ditrans,octacis-undecaprenol <=> N-Acetyl-beta-D-mannosaminyl-(1->4)-N-acetyl-alpha-D-glucosaminyl-diphospho-ditrans,octacis-undecaprenol + UDP (R06129, EC 2.4.1.187). Catalysed by N-acetylglucosaminyldiphosphoundecaprenol N-acetyl-beta-D-mannosaminyltransferase: J1N51_03830.

Name of this pathway: Teichoic acid biosynthesis - Psychrosphaera ytuae
KEGG pathway psym00552
Class: Metabolism > Glycan biosynthesis and metabolism
